L-histidine biosynthesis in Marvinbryantia formatexigens DSM 14469

Class: Amino-acid biosynthesis. Proteins placed by automatic annotation (unreviewed entries).

Sub-pathway: L-histidine from 5-phospho-alpha-D-ribose 1-diphosphate
Step 1 of 9: ATP phosphoribosyltransferase (EC 2.4.2.17). Genes: hisG (BRYFOR_09615, C6LLR7)
  1-(5-phospho-beta-D-ribosyl)-ATP + diphosphate = 5-phospho-alpha-D-ribose 1-diphosphate + ATP [RHEA:18473]
Step 3 of 9: phosphoribosyl-AMP cyclohydrolase (EC 3.5.4.19); phosphoribosyl-ATP diphosphatase (EC 3.6.1.31). Genes: hisE (BRYFOR_09611, C6LLR3)
  1-(5-phospho-beta-D-ribosyl)-5'-AMP + H2O = 1-(5-phospho-beta-D-ribosyl)-5-[(5-phospho-beta-D-ribosylamino)methylideneamino]imidazole-4-carboxamide [RHEA:20049]
  1-(5-phospho-beta-D-ribosyl)-ATP + H2O = 1-(5-phospho-beta-D-ribosyl)-5'-AMP + diphosphate + H(+) [RHEA:22828]
Step 5 of 9: imidazole glycerol-phosphate synthase (EC 4.3.2.10). Genes: hisF (BRYFOR_05558, C6LAB6)
  5-[(5-phospho-1-deoxy-D-ribulos-1-ylimino)methylamino]-1-(5-phospho-beta-D-ribosyl)imidazole-4-carboxamide + L-glutamine = D-erythro-1-(imidazol-4-yl)glycerol 3-phosphate + 5-amino-1-(5-phospho-beta-D-ribosyl)imidazole-4-carboxamide + L-glutamate + H(+) [RHEA:24793]
Step 5 of 9: imidazole glycerol-phosphate synthase (EC 4.3.2.10); glutaminase (EC 3.5.1.2). Genes: hisH (BRYFOR_05557, C6LAB5)
  5-[(5-phospho-1-deoxy-D-ribulos-1-ylimino)methylamino]-1-(5-phospho-beta-D-ribosyl)imidazole-4-carboxamide + L-glutamine = D-erythro-1-(imidazol-4-yl)glycerol 3-phosphate + 5-amino-1-(5-phospho-beta-D-ribosyl)imidazole-4-carboxamide + L-glutamate + H(+) [RHEA:24793]
  L-glutamine + H2O = L-glutamate + NH4(+) [RHEA:15889]
Step 6 of 9: imidazoleglycerol-phosphate dehydratase (EC 4.2.1.19). Genes: hisB (BRYFOR_09612, C6LLR4)
  D-erythro-1-(imidazol-4-yl)glycerol 3-phosphate = 3-(imidazol-4-yl)-2-oxopropyl phosphate + H2O [RHEA:11040]
Step 7 of 9: histidinol-phosphate transaminase (EC 2.6.1.9). Genes: hisC (BRYFOR_09788, C6LM89)
  L-histidinol phosphate + 2-oxoglutarate = 3-(imidazol-4-yl)-2-oxopropyl phosphate + L-glutamate [RHEA:23744]
Step 8 of 9: histidinol-phosphatase (EC 3.1.3.15). Genes: BRYFOR_08787 (C6LJF1)
  L-histidinol phosphate + H2O = L-histidinol + phosphate [RHEA:14465]
Step 9 of 9: histidinol dehydrogenase (EC 1.1.1.23). Genes: hisD (BRYFOR_09614, C6LLR6)
  L-histidinol + 2 NAD(+) + H2O = L-histidine + 2 NADH + 3 H(+) [RHEA:20641]

Not placed at a step:
Other members. Genes: hisZ (BRYFOR_09616, C6LLR8)
